Fructose and mannose metabolism in Bos taurus
Subsystem of 9913 (GEMsforTrophicLevels), a genome-scale metabolic model of Bos taurus. It holds 23 reactions and 36 genes.

- ATP + glyceraldehyde => ADP + GAP + H+ in the cytosol. HMR_0454 (EC 2.7.1.28), no gene assigned. PMID 12125098.
- D-glucitol + NAD+ <=> fructose + H+ + NADH in the cytosol. HMR_4315 (EC 1.1.1.14), encoded by SORD.
- ATP + fructose => ADP + fructose-1-phosphate + H+ in the cytosol. HMR_4310 (EC 2.7.1.3), encoded by KHK. PMID 2996495, 7833921.
- ATP + fructose => ADP + fructose-3-phosphate + H+ in the cytosol. HMR_4318 (EC 2.7.1.-), encoded by FAM20B or FN3KRP or NOL9 or FGGY.
- ATP + fructose => ADP + fructose-6-phosphate + H+ in the cytosol. HMR_4319 (EC 2.7.1.1), encoded by HK1 or HK2 or HK3 or HKDC1. PMID 16906315, 7061426, 7150652, 8717435.
- ATP + fructose-6-phosphate => ADP + fructose-2,6-bisphosphate + H+ in the cytosol. HMR_4297 (EC 2.7.1.105), encoded by PFKFB1 or PFKFB2 or PFKFB4 or PFKFB3. PMID 7506254, 7688733.
- fructose-2,6-bisphosphate + H2O => fructose-6-phosphate + Pi in the cytosol. HMR_4706 (EC 3.1.3.46, 3.1.3.11), encoded by PFKFB1 or PFKFB2 or PFKFB4 or DLX4 or PFKFB3 or TIGAR. PMID 11245921, 12379646, 15170386, 15581487, 16316985, 2837207.
- fructose-6-phosphate <=> mannose-6-phosphate in the cytosol. HMR_4383 (EC 5.3.1.8), encoded by MPI. PMID 10571009, 12231825, 15033941, 2085314, 7702210, 8381960.
- mannose-6-phosphate => mannose-1-phosphate in the cytosol. HMR_4385 (EC 5.4.2.8), encoded by PMM2 or PMM1 or POLR3H or ENSBTAG00000051637. PMID 10593562, 12889654, 15361947.
- ATP + mannose-1-phosphate => ADP + D-mannose-1,6-bisphosphate + H+ in the cytosol. HMR_4320 (EC 2.7.1.-), encoded by FAM20B or FN3KRP or NOL9 or FGGY. PMID 10085245.
- GDP + H+ + mannose-1-phosphate => GDP-mannose + Pi in the cytosol. HMR_4386 (EC 2.7.7.22, 2.7.7.13), encoded by GMPPA or RNF123 or GMPPB or AMIGO3. PMID 13876695.
- GDP-mannose => GDP-4-dehydro-6-deoxy-D-mannose + H2O in the cytosol. HMR_4399 (EC 4.2.1.47), encoded by GMDS. PMID 9893952.
- GDP-4-dehydro-6-deoxy-D-mannose + H+ + NADH => GDP-L-fucose + NAD+ in the cytosol. HMR_4400 (EC 1.1.1.271), encoded by GFUS. PMID 10410995, 2428310, 9603974.
- GDP-L-fucose + PPi <=> GTP + H+ + L-fucose-1-phosphate in the cytosol. HMR_4401 (EC 2.7.7.30), encoded by TNNI3K or FPGT. PMID 5646162, 6251080.
- 6-deoxy-L-galactose + ATP <=> ADP + H+ + L-fucose-1-phosphate in the cytosol. HMR_4402 (EC 2.7.1.52), encoded by FCSK. PMID 12056818, 12413479.
- GDP-4-dehydro-6-deoxy-D-mannose + H+ + NADPH => GDP-L-fucose + NADP+ in the cytosol. HMR_8768 (EC 1.1.1.271), encoded by GFUS.
- GTP + H+ + mannose-1-phosphate => GDP-mannose + PPi in the cytosol. HMR_4387 (EC 2.7.7.13), encoded by GMPPA or GMPPB or AMIGO3. PMID 10025667, 8549746, 9451026.
- D-glucitol + NADP+ <=> glucose + H+ + NADPH in the cytosol. HMR_4316 (EC 1.1.1.21), encoded by AKR1B1 or ENSBTAG00000051373 or ENSBTAG00000055208.
- D-glucitol + NAD+ <=> glucose + H+ + NADH in the cytosol. Aldehyde Reductase (EC 1.1.1.21), no gene assigned. PMID 9537432.
- ATP + D-glucitol => ADP + H+ + sorbitol-3-phosphate in the cytosol. HMR_4317 (EC 2.7.1.-), encoded by FAM20B or FN3KRP or NOL9 or FGGY. PMID 2211634.
- DHAP + glyceraldehyde => fructose-1-phosphate in the cytosol. HMR_4356 (EC 4.1.2.13), encoded by ALDOA or ALDOC or ALDOB. PMID 5114731, 5655259, 6054986.
- 6-deoxy-L-galactose => L-fuculose in the cytosol. HMR_4403 (EC 5.3.1.25), no gene assigned. PMID 457669, 5050937.
- ATP + mannose => ADP + H+ + mannose-6-phosphate in the cytosol. HMR_4490 (EC 2.7.1.1), encoded by HK1 or HK2 or HK3 or HKDC1. PMID 16906315, 7061426, 7150652, 8717435.

Genes: PFKFB1, PFKFB2, PFKFB4, PFKFB3, KHK, SORD, AKR1B1, ENSBTAG00000051373, ENSBTAG00000055208, FAM20B, FN3KRP, NOL9, FGGY, HK1, HK2, HK3, HKDC1, ALDOA, ALDOC, ALDOB, MPI, PMM2, PMM1, POLR3H, ENSBTAG00000051637, GMPPA, RNF123, GMPPB, AMIGO3, GMDS, GFUS, TNNI3K, FPGT, FCSK, DLX4, TIGAR